L-threonine biosynthesis in Muriicola jejuensis

Class: Amino-acid biosynthesis. Proteins placed by automatic annotation (unreviewed entries).

Sub-pathway: L-threonine from L-aspartate
Step 1 of 5: aspartate kinase (EC 2.7.2.4). Genes: GWK09_03975 (A0A6P0UAX3)
  L-aspartate + ATP = 4-phospho-L-aspartate + ADP [RHEA:23776]
Step 1 of 5: aspartate kinase (EC 2.7.2.4); homoserine dehydrogenase (EC 1.1.1.3). Genes: thrA (GWK09_02615, A0A6P0U8D2), thrA (GWK09_00220, A0A6P0UAH4)
  L-aspartate + ATP = 4-phospho-L-aspartate + ADP [RHEA:23776]
  L-homoserine + NAD(+) = L-aspartate 4-semialdehyde + NADH + H(+) [RHEA:15757]
  L-homoserine + NADP(+) = L-aspartate 4-semialdehyde + NADPH + H(+) [RHEA:15761]
Step 2 of 5: aspartate-semialdehyde dehydrogenase (EC 1.2.1.11). Genes: asd (GWK09_06120, A0A6P0UFS0)
  L-aspartate 4-semialdehyde + phosphate + NADP(+) = 4-phospho-L-aspartate + NADPH + H(+) [RHEA:24284]
Step 4 of 5: homoserine kinase (EC 2.7.1.39). Genes: thrB (GWK09_00225, A0A6P0U8N2)
  L-homoserine + ATP = O-phospho-L-homoserine + ADP + H(+) [RHEA:13985]
Step 5 of 5: threonine synthase (EC 4.2.3.1). Genes: thrC (GWK09_00230, A0A6P0U6M1)
  O-phospho-L-homoserine + H2O = L-threonine + phosphate [RHEA:10840]
